Nucleotide excision repair - Altererythrobacter arenosus
KEGG pathway altc03420
Organism: Altererythrobacter arenosus (Prokaryotes > Bacteria > Alphaproteobacteria > Altererythrobacter)
Genes are placed on KEGG's reference pathway by orthology. The organism may not use every step.
Only part of this genome's gene assignments is listed here.
Class: Genetic Information Processing > Replication and repair

Nucleotide excision repair (NER) is a mechanism to recognize and repair bulky DNA damage caused by compounds, environmental carcinogens, and exposure to UV-light. In humans hereditary defects in the NER pathway are linked to at least three diseases: xeroderma pigmentosum (XP), Cockayne syndrome (CS), and trichothiodystrophy (TTD). The repair of damaged DNA involves at least 30 polypeptides within two different sub-pathways of NER known as transcription-coupled repair (TCR-NER) and global genome repair (GGR-NER). TCR refers to the expedited repair of lesions located in the actively transcribed strand of genes by RNA polymerase II (RNAP II). In GGR-NER the first step of damage recognition involves XPC-hHR23B complex together with XPE complex (in prokaryotes, uvrAB complex). The following steps of GGR-NER and TCR-NER are similar.

Genes
  ligA (P7228_14865): DNA ligase (NAD+) [K01972; EC 6.5.1.2]
  polA (P7228_07555): DNA polymerase I [K02335; EC 2.7.7.7]
  P7228_12175: UvrD-helicase domain-containing protein [K03657; EC 5.6.2.4]
  uvrA (P7228_11940): excinuclease ABC subunit A [K03701]
  uvrB (P7228_10635): excinuclease ABC subunit B [K03702]
  uvrC (P7228_00815): excinuclease ABC subunit C [K03703]
  mfd (P7228_12755): transcription-repair coupling factor (superfamily II helicase) [K03723; EC 5.6.2.4]
